Organism: Pseudomonas kribbensis. Proteins placed by automatic annotation (unreviewed entries).

Sub-pathway: dimethylallyl diphosphate from (2E)-4-hydroxy-3-methylbutenyl diphosphate
Step 1 of 1: 4-hydroxy-3-methylbut-2-enyl diphosphate reductase (EC 1.17.7.4). Genes: ispH (DLD99_24685, A0A345RW69)
  isopentenyl diphosphate + 2 oxidized [2Fe-2S]-[ferredoxin] + H2O = (2E)-4-hydroxy-3-methylbut-2-enyl diphosphate + 2 reduced [2Fe-2S]-[ferredoxin] + 2 H(+) [RHEA:24488]
  dimethylallyl diphosphate + 2 oxidized [2Fe-2S]-[ferredoxin] + H2O = (2E)-4-hydroxy-3-methylbut-2-enyl diphosphate + 2 reduced [2Fe-2S]-[ferredoxin] + 2 H(+) [RHEA:24825]

Pathway: dimethylallyl diphosphate biosynthesis (isoprenoid biosynthesis) in Pseudomonas kribbensis.
